RNA biosynthesis > transcriptional regulation > transcriptional repression > LEUNIG-SEUSS repressor complex > component LUG/LUH
Tripterygium wilfordii, MapMan bin assignment (PLAZA 5.0)

Identifier: 15.5.51.6.1
Parent bin: RNA biosynthesis > transcriptional regulation > transcriptional repression > LEUNIG-SEUSS repressor complex

Genes assigned to this bin (7):
TWI12G0929, TWI34G1325, TWI36G1193, TWI53G1423, TWI63G0413, TWI63G0774, TWI73G0286
